One subsystem of EMBL GEMs Pontibacillus yanchengensis Y32, a genome-scale metabolic model of Pontibacillus yanchengensis Y32: 3 reactions and 6 genes.
The model file names no subsystems; reactions are grouped by the subsystem or pathway that their identifiers have in BiGG, VMH, KEGG or MetaCyc, so a group may be only a fragment of its pathway.

reaction | equation | compartment | EC | gene rule | PMID
Alcohol dehydrogenase  glycerol  NADP | D-Glyceraldehyde + H+ + NADPH => Glycerol + NADP+ | cytosol | 1.1.1.72 | WP_036822395.1 or WP_036823771.1 | -
Dihydroxyacetone kinase | ATP + Dihydroxyacetone => ADP + Dihydroxyacetone phosphate + H+ | cytosol | 2.7.1.29 | WP_036818839.1 | -
D-Glyceraldehyde dehydrogenase | D-Glyceraldehyde + H2O + NAD+ => (R)-Glycerate + 2 H+ + NADH | cytosol | 1.2.1.3 | WP_036820726.1 or WP_036821522.1 or WP_036822487.1 | -

Genes: WP_036822395.1, WP_036823771.1, WP_036818839.1, WP_036820726.1, WP_036821522.1, WP_036822487.1

Subsystem: Glycerolipid metabolism